TRNA-queuosine biosynthesis in Tolypothrix bouteillei VB521301

Class: tRNA modification. Proteins placed by automatic annotation (unreviewed entries).

Member: preQ1 synthase (EC 1.7.1.13). Genes: queF (DA73_0400036375, A0A0C1NC44)
  7-aminomethyl-7-carbaguanine + 2 NADP(+) = 7-cyano-7-carbaguanine + 2 NADPH + 3 H(+) [RHEA:13409]
Member: tRNA-guanosine(34) preQ1 transglycosylase (EC 2.4.2.29). Genes: tgt (DA73_0400000840, A0A0C1R7I0)
  7-aminomethyl-7-carbaguanine + guanosine(34) in tRNA = 7-aminomethyl-7-carbaguanosine(34) in tRNA + guanine [RHEA:24104]
Member: S-adenosylmethionine:tRNA ribosyltransferase-isomerase (EC 2.4.99.17). Genes: queA (DA73_0400022510, A0A0C1NJV2)
  7-aminomethyl-7-carbaguanosine(34) in tRNA + S-adenosyl-L-methionine = epoxyqueuosine(34) in tRNA + adenine + L-methionine + 2 H(+) [RHEA:32155]
